Organism: Flavobacterium indicum GPTSA100-9 = DSM 17447. Proteins placed by automatic annotation (unreviewed entries).

Sub-pathway: L-tryptophan from chorismate
Step 2 of 5: anthranilate phosphoribosyltransferase (EC 2.4.2.18). Genes: trpD (KQS_07275, H8XQW5)
  N-(5-phospho-beta-D-ribosyl)anthranilate + diphosphate = 5-phospho-alpha-D-ribose 1-diphosphate + anthranilate [RHEA:11768]
Step 3 of 5: phosphoribosylanthranilate isomerase (EC 5.3.1.24). Genes: trpF (KQS_07265, H8XQW3)
  N-(5-phospho-beta-D-ribosyl)anthranilate = 1-(2-carboxyphenylamino)-1-deoxy-D-ribulose 5-phosphate [RHEA:21540]
Step 4 of 5: indole-3-glycerol-phosphate synthase (EC 4.1.1.48). Genes: trpC (KQS_07270, H8XQW4)
  1-(2-carboxyphenylamino)-1-deoxy-D-ribulose 5-phosphate + H(+) = (1S,2R)-1-C-(indol-3-yl)glycerol 3-phosphate + CO2 + H2O [RHEA:23476]
Step 5 of 5: tryptophan synthase (EC 4.2.1.20). Genes: trpA (KQS_07255, H8XQW1), trpB (KQS_07260, H8XQW2)
  (1S,2R)-1-C-(indol-3-yl)glycerol 3-phosphate + L-serine = D-glyceraldehyde 3-phosphate + L-tryptophan + H2O [RHEA:10532]

Pathway: L-tryptophan biosynthesis (amino-acid biosynthesis) in Flavobacterium indicum GPTSA100-9 = DSM 17447.
